Organism: Phialocephala subalpina. Proteins placed by automatic annotation (unreviewed entries).

Sub-pathway: (S)-lactate from pyruvate
Step 1 of 1: L-lactate dehydrogenase (EC 1.1.1.27). Genes: PAC_05860 (A0A1L7WT63)
  (S)-lactate + NAD(+) = pyruvate + NADH + H(+) [RHEA:23444]

Pathway: pyruvate fermentation to lactate (fermentation) in Phialocephala subalpina.
